Type II secretion/Type IV pili in Tsuneonella mangrovi C9-11

Genome GCF_002269345.1 (Alphaproteobacteria); 2 of 27 orthologous groups present.

- GspD, Type II/type III secretion systems/type IV pilus secretin GspD/PulD/PilQ/YscC/InvG/EscC/HrcC,GspD/ SctC family (COG1450): CJO11_RS11280 (WP_095012798.1, 534 aa)
- PilF, Type IV pilus assembly pilotin PilF, contains TPR repeats (COG3063): CJO11_RS00480 (WP_095010941.1, 530 aa), CJO11_RS01555 (WP_169829115.1, 500 aa), CJO11_RS01815 (WP_095013152.1, 168 aa), CJO11_RS11305 (WP_095012803.1, 484 aa), CJO11_RS12060 (WP_095012924.1, 456 aa)
Not found in this genome: EpsS (COG6003), FimT (COG4970), GspC (COG3031), GspE (COG2804), GspF (COG1459), GspL (COG4972), GspM (COG3166), GspN (COG6001), GspO (COG1989), GspO (COG2165), GspS (COG6002), ComE (COG4796), PulJ (COG4795), PilO (COG3167), FimV (COG3170), PilA (COG4969), PilE (COG4968), PilJ (COG6004), PilT (COG2805), PilV (COG4967), PilW (COG4966), PilX (COG4726), PilY1 (COG3419), PilX2 (COG6006), PilY2 (COG6005)
